# Coenzyme metabolism > tetrapyrrol biosynthesis > uroporphyrinogen III formation > porphobilinogen synthase

Organism: Cyanidioschyzon merolae
Source: MapMan bin assignment (Mercator4 X4, Ensembl Plants 39)

Genes assigned to this bin (1):
- CYME_CMD104C (delta-aminolevulinic acid dehydratase)

Identifier: 7.12.2.1
Parent bin: Coenzyme metabolism > tetrapyrrol biosynthesis > uroporphyrinogen III formation
